A KEGG organism pathway
Organism: Nocardioides pymetrozini R1-1
The steps and any description are KEGG's general ones. This genome's genes are matched to them by orthology.
Only part of this genome's gene assignments is listed here.

[Reactions]
(3R)-2-(2-carboxyethyl)-3-methyl-6-oxocyclohex-1-ene-1-carboxyl-CoA => 9-Carboxy-6-methyl-3,7-dioxononanoyl-CoA. (3R)-2-(2-carboxyethyl)-3-methyl-6-oxocyclohex-1-ene-1-carboxyl-CoA + H2O <=> 9-Carboxy-6-methyl-3,7-dioxononanoyl-CoA (R13482, EC 4.1.-.-). Catalysed by COCHEA-CoA hydrolase beta subunit: ACJ5H2_11110.

The pathway described above: Steroid degradation - Nocardioides pymetrozini R1-1
KEGG pathway npk00984
Class: Metabolism > Xenobiotics biodegradation and metabolism
